Path2Models BMID000000141431: Pantothenate and CoA biosynthesis
Organism: Selaginella moellendorffii
22 reactions and 34 genes.
The model assigns no subsystems; reactions are grouped by the KEGG pathway of their KEGG reaction, so a group may be only a fragment of its pathway. Arrows are two-way because the pipeline did not curate directions.

- H(+) + uracil + NADPH <-> NADP(+) + 5,6-dihydrouracil in the intracellular. 5,6-Dihydrouracil:NADP+ oxidoreductase (EC 1.3.1.1, 1.3.1.2), encoded by LOC9654267 or LOC9633137.
- H2O + 5,6-dihydrouracil <-> H(+) + N-carbamoyl-beta-alaninate in the intracellular. 5,6-Dihydrouracil amidohydrolase (EC 3.5.2.2), encoded by LOC9655358.
- 2 H(+) + H2O + N-carbamoyl-beta-alaninate <-> CO(2) + beta-alanine zwitterion + NH4(+) in the intracellular. N-Carbamoyl-beta-alanine amidohydrolase (EC 3.5.1.6), encoded by LOC9633157.
- H(+) + diphosphate(3-) + AMP + (R)-pantothenate <-> beta-alanine zwitterion + ATP + (R)-pantoate in the intracellular. (R)-Pantoate:beta-alanine ligase (AMP-forming) (EC 6.3.2.1), encoded by LOC9640080 or LOC9655078 or LOC9635279 or LOC9656658.
- H(+) + L-aspartate(1-) <-> CO(2) + beta-alanine zwitterion in the intracellular. L-aspartate 1-carboxy-lyase (beta-alanine-forming) (EC 4.1.1.11, 4.1.1.15), encoded by LOC9656547 or LOC9656977.
- H2O + (R)-pantothenate <-> beta-alanine zwitterion + (R)-pantoate in the intracellular. Pantothenate amidohydrolase (EC 3.5.1.22), encoded by LOC9640080 or LOC9655078 or LOC9635279 or LOC9656658.
- H(+) + 2 pyruvate <-> CO(2) + 2-acetyllactate in the intracellular. pyruvate:pyruvate acetaldehydetransferase (decarboxylating) (EC 2.2.1.6, 4.1.3.18), encoded by LOC9634142 or LOC9643160.
- H(+) + 2-acetyllactate + NADPH <-> NADP(+) + 2,3-dihydroxy-3-methylbutanoate in the intracellular. 2,3-Dihydroxy-3-methylbutanoate:NADP+ oxidoreductase (isomerizing) (EC 1.1.1.86), encoded by LOC9648888 or LOC9639302.
- 2,3-dihydroxy-3-methylbutanoate <-> H2O + 3-methyl-2-oxobutanoate in the intracellular. 2,3-Dihydroxy-3-methylbutanoate hydro-lyase (EC 4.2.1.9), encoded by LOC9643225.
- 3-methyl-2-oxobutanoate + L-glutamate <-> L-valine zwitterion + 2-oxoglutarate in the intracellular. L-Valine:2-oxoglutarate aminotransferase (EC 2.6.1.42, 2.6.1.6), encoded by LOC9654187 or LOC9662552 or LOC9635045 or LOC9658525 or LOC9632053.
- (6R)-5,10-methylenetetrahydrofolate + H2O + 3-methyl-2-oxobutanoate <-> (6S)-5,6,7,8-tetrahydrofolate + 2-dehydropantoate in the intracellular. 5,10-Methylenetetrahydrofolate:3-methyl-2-oxobutanoate hydroxymethyltransferase (EC 2.1.2.11), encoded by LOC9643007 or LOC9655063.
- H(+) + N-[(R)-4-phosphonatopantothenoyl]-L-cysteinate <-> CO(2) + D-pantetheine 4'-phosphate in the intracellular. N-[(R)-4'-Phosphopantothenoyl]-L-cysteine carboxy-lyase (EC 4.1.1.36), encoded by LOC9644911 or LOC9650398.
- H(+) + D-pantetheine 4'-phosphate + ADP <-> pantetheine + ATP in the intracellular. ATP:pantothenate 4'-phosphotransferase (EC 2.7.1.33, 2.7.1.34), encoded by LOC9635443 or LOC9635808.
- H(+) + ATP + D-pantetheine 4'-phosphate <-> diphosphate(3-) + 3'-dephospho-CoA(2-) in the intracellular. ATP:pantetheine-4'-phosphate adenylyltransferase (EC 2.7.7.3), encoded by LOC9630999.
- H(+) + CoA + ADP <-> ATP + 3'-dephospho-CoA(2-) in the intracellular. ATP:dephospho-CoA 3'-phosphotransferase (EC 2.7.1.24), encoded by LOC9654948 or LOC9656397.
- H2O + 3'-dephospho-CoA(2-) <-> 2 H(+) + AMP + D-pantetheine 4'-phosphate in the intracellular. Dephospho-CoA nucleotidohydrolase (EC 3.6.1.9), encoded by LOC9630999.
- H(+) + diphosphate(3-) + AMP + N-[(R)-4-phosphonatopantothenoyl]-L-cysteinate <-> ATP + (R)-4'-phosphopantothenate + L-cysteine zwitterion in the intracellular. (R)-4'-Phosphopantothenate:L-cysteine ligase (EC 6.3.2.5), encoded by LOC9640624 or LOC9639164.
- (R)-4'-phosphopantothenate + L-cysteine zwitterion + CTP(3-) <-> H(+) + diphosphate(3-) + CMP + N-[(R)-4-phosphonatopantothenoyl]-L-cysteinate in the intracellular. (R)-4'-Phosphopantothenate:L-cysteine ligase (EC 6.3.2.5), encoded by LOC9640624 or LOC9639164.
- H(+) + N-[(R)-4-phosphonatopantothenoyl]-L-cysteinate + ADP <-> ATP + N-[(R)-pantothenoyl]-L-cysteinate in the intracellular. ATP:pantothenate 4'-phosphotransferase (EC 2.7.1.33), encoded by LOC9635443 or LOC9635808.
- H(+) + (R)-4'-phosphopantothenate + ADP <-> ATP + (R)-pantothenate in the intracellular. ATP:pantothenate 4'-phosphotransferase (EC 2.7.1.33), encoded by LOC9635443 or LOC9635808.
- H(+) + NADH(2-) + uracil <-> 5,6-dihydrouracil + NAD(+) in the intracellular. 5,6-Dihydrouracil:NAD+ oxidoreductase (EC 1.3.1.1), encoded by LOC9654267 or LOC9633137.
- CoA + apo-[acyl-carrier protein] <-> adenosine 3',5'-bisphosphate + holo-[acyl-carrier protein] in the intracellular. CoA:apo-[acyl-carrier-protein] pantetheinephosphotransferase (EC 2.7.8.-, 2.7.8.7), encoded by LOC9638531 or LOC9656591 or LOC9656009.

Genes: LOC9654267, LOC9633137, LOC9655358, LOC9633157, LOC9654187, LOC9662552, LOC9635045, LOC9658525, LOC9632053, LOC9643225, LOC9634142, LOC9643160, LOC9640080, LOC9655078, LOC9635279, LOC9656658, LOC9656547, LOC9656977, LOC9654948, LOC9656397, LOC9635443, LOC9635808, LOC9644911, LOC9650398, LOC9640624, LOC9639164, LOC9643007, LOC9655063, LOC9648888, LOC9639302, LOC9630999, LOC9638531, LOC9656591, LOC9656009